Glycerol degradation via glycerol kinase pathway in Zobellella denitrificans

Class: Polyol metabolism. Proteins placed by automatic annotation (unreviewed entries).

Sub-pathway: sn-glycerol 3-phosphate from glycerol
Step 1 of 1: glycerol kinase (EC 2.7.1.30). Genes: glpK (AN401_08690, A0A231MV65)
  glycerol + ATP = sn-glycerol 3-phosphate + ADP + H(+) [RHEA:21644]
